AGORA2 Turicibacter sanguinis ERR1022463: Glycolysis/gluconeogenesis
Organism: Turicibacter sanguinis ERR1022463
28 reactions and 30 genes.

- H2O + Salicin 6-phosphate => 2-(Hydroxymethyl)phenol + D-Glucose 6-phosphate in the cytosol. 6-phospho-beta-glucosidase (EC 3.2.1.86), encoded by ERR1022463.contigs.RAST.CDS.429 or ERR1022463.contigs.RAST.CDS.62 or ERR1022463.contigs.RAST.CDS.430 or ERR1022463.contigs.RAST.CDS.434 or ERR1022463.contigs.RAST.CDS.1579 or ERR1022463.contigs.RAST.CDS.666.
- D-Glucose 6-phosphate <=> beta-D-glucose 6-phosphate in the cytosol. alpha-D-Glucose 6-phosphate ketol-isomerase (EC 5.3.1.9), encoded by ERR1022463.contigs.RAST.CDS.1424.
- beta-D-glucose 6-phosphate <=> D-Fructose 6-phosphate in the cytosol. beta-D-Glucose 6-phosphate ketol-isomerase (EC 5.3.1.9), encoded by ERR1022463.contigs.RAST.CDS.1424.
- ATP + D-Fructose 6-phosphate => ADP + D-Fructose 1,6-bisphosphate + H+ in the cytosol. Phosphofructokinase (EC 2.7.1.11), encoded by ERR1022463.contigs.RAST.CDS.1191.
- D-Fructose 1,6-bisphosphate <=> Dihydroxyacetone phosphate + Glyceraldehyde 3-phosphate in the cytosol. Fructose-Bisphosphate Aldolase (EC 4.1.2.13), encoded by ERR1022463.contigs.RAST.CDS.2054.
- Dihydroxyacetone phosphate <=> Glyceraldehyde 3-phosphate in the cytosol. Triose-Phosphate Isomerase (EC 5.3.1.1), encoded by ERR1022463.contigs.RAST.CDS.1915 or ERR1022463.contigs.RAST.CDS.2112.
- Glyceraldehyde 3-phosphate + H2O + NADP+ => 3-Phospho-D-glycerate + 2 H+ + NADPH in the cytosol. glyceraldehyde-3-phosphate dehydrogenase (NADP+) irreversible, encoded by ERR1022463.contigs.RAST.CDS.697.
- 3-Phospho-D-glycerate + ATP <=> 3-Phospho-D-glyceroyl phosphate + ADP in the cytosol. Phosphoglycerate Kinase (EC 2.7.2.3), encoded by ERR1022463.contigs.RAST.CDS.2111.
- Glyceraldehyde 3-phosphate + NAD+ + phosphate <=> 3-Phospho-D-glyceroyl phosphate + H+ + NADH in the cytosol. Glyceraldehyde-3-Phosphate Dehydrogenase (EC 1.2.1.12, 1.2.1.59), encoded by ERR1022463.contigs.RAST.CDS.2109.
- D-Glycerate 2-phosphate <=> 3-Phospho-D-glycerate in the cytosol. Phosphoglycerate Mutase (EC 5.4.2.1, 5.4.2.11, 5.4.2.12), encoded by ERR1022463.contigs.RAST.CDS.108 or ERR1022463.contigs.RAST.CDS.2091.
- D-Fructose 1,6-bisphosphate + H2O => D-Fructose 6-phosphate + phosphate in the cytosol. Fructose-Bisphosphatase (EC 3.1.3.11), encoded by ERR1022463.contigs.RAST.CDS.1074.
- D-Glucose 6-phosphate <=> D-Fructose 6-phosphate in the cytosol. Glucose-6-Phosphate Isomerase (EC 5.3.1.9), encoded by ERR1022463.contigs.RAST.CDS.1424.
- H2O + Salicin 6-phosphate => 2-(Hydroxymethyl)phenol + beta-D-glucose 6-phosphate in the cytosol. Salicin 6 phosphate glucohydrolase (EC 3.2.1.86), encoded by ERR1022463.contigs.RAST.CDS.666 or ERR1022463.contigs.RAST.CDS.1579 or ERR1022463.contigs.RAST.CDS.434 or ERR1022463.contigs.RAST.CDS.430 or ERR1022463.contigs.RAST.CDS.62 or ERR1022463.contigs.RAST.CDS.429.
- Arbutin 6-phosphate + H2O => D-Glucose 6-phosphate + Hydroquinone in the cytosol. Arbutin 6-phosphate glucohydrolase (EC 3.2.1.86), encoded by ERR1022463.contigs.RAST.CDS.429 or ERR1022463.contigs.RAST.CDS.666 or ERR1022463.contigs.RAST.CDS.1579 or ERR1022463.contigs.RAST.CDS.434 or ERR1022463.contigs.RAST.CDS.430 or ERR1022463.contigs.RAST.CDS.62.
- Arbutin 6-phosphate + H2O => beta-D-glucose 6-phosphate + Hydroquinone in the cytosol. Arbutin 6-phosphate glucohydrolase (EC 3.2.1.86), encoded by ERR1022463.contigs.RAST.CDS.429 or ERR1022463.contigs.RAST.CDS.1579 or ERR1022463.contigs.RAST.CDS.434 or ERR1022463.contigs.RAST.CDS.666 or ERR1022463.contigs.RAST.CDS.62 or ERR1022463.contigs.RAST.CDS.430.
- Ethanol + NAD+ <=> Acetaldehyde + H+ + NADH in the cytosol. alcohol dehydrogenase (ethanol) (EC 1.1.1.1, 1.1.1.71), encoded by ERR1022463.contigs.RAST.CDS.1644 or ERR1022463.contigs.RAST.CDS.2439.
- Acetaldehyde + H2O + NAD+ => Acetate + 2 H+ + NADH in the cytosol. Aldehyde Dehydrogenase (Acetaldehyde, NAD) (EC 1.2.1.3, 1.2.1.5), encoded by ERR1022463.contigs.RAST.CDS.2230.
- 6-Phospho-beta-D-glucosyl-(1,4)-D-glucose + H2O => D-Glucose 6-phosphate + D-glucose in the cytosol. 6-phospho-beta-glucosidase (EC 3.2.1.86), encoded by ERR1022463.contigs.RAST.CDS.1579 or ERR1022463.contigs.RAST.CDS.434 or ERR1022463.contigs.RAST.CDS.666 or ERR1022463.contigs.RAST.CDS.62 or ERR1022463.contigs.RAST.CDS.430 or ERR1022463.contigs.RAST.CDS.429.
- beta D-glucose <=> D-glucose in the cytosol. aldose 1-epimerase (glucose), reversible (EC 5.1.3.3), encoded by ERR1022463.contigs.RAST.CDS.1815.
- ATP + D-glucose => ADP + D-Glucose 6-phosphate + H+ in the cytosol. Hexokinase (D-Glucose:ATP) (EC 2.7.1.1, 2.7.1.2), encoded by ERR1022463.contigs.RAST.CDS.1118.
- D-Glycerate 2-phosphate <=> H2O + Phosphoenolpyruvate in the cytosol. Enolase (EC 4.2.1.11), encoded by ERR1022463.contigs.RAST.CDS.2090.
- ADP + H+ + Phosphoenolpyruvate => ATP + Pyruvate in the cytosol. Pyruvate Kinase (EC 2.7.1.40), encoded by ERR1022463.contigs.RAST.CDS.1190.
- L-lactate + NAD+ <=> H+ + NADH + Pyruvate in the cytosol. L-Lactate Dehydrogenase (EC 1.1.1.27), encoded by ERR1022463.contigs.RAST.CDS.1117 or ERR1022463.contigs.RAST.CDS.647.
- ATP + D-Fructose 1-phosphate => ADP + D-Fructose 1,6-bisphosphate + H+ in the cytosol. fructose-1-phosphate kinase (EC 2.7.1.56), encoded by (ERR1022463.contigs.RAST.CDS.2157 or ERR1022463.contigs.RAST.CDS.369) and unknown gene.
- ATP + D-Glucose 1-phosphate + H+ => ADP alpha-D-glucoside(2-) + Diphosphate in the cytosol. glucose-1-phosphate adenylyltransferase (EC 2.7.7.27), encoded by unknown gene and (ERR1022463.contigs.RAST.CDS.1844 or ERR1022463.contigs.RAST.CDS.1515).
- ATP + beta D-glucose => ADP + beta-D-glucose 6-phosphate + H+ in the cytosol. ATPD-glucose 6-phosphotransferase (EC 2.7.1.1), encoded by ERR1022463.contigs.RAST.CDS.1118.
- ATP + D-Tagatose 6-phosphate => ADP + H+ + D-Tagatose 1,6-biphosphate in the cytosol. Phosphofructokinase (EC 2.7.1.11), encoded by (unknown gene and (ERR1022463.contigs.RAST.CDS.2157 or ERR1022463.contigs.RAST.CDS.369)) or ERR1022463.contigs.RAST.CDS.1191.
- D-Glyceraldehyde + H2O + NAD+ <=> D-glycerate + 2 H+ + NADH in the cytosol. D-Glyceraldehyde:NAD+ Oxidoreductase Ec:1.2.1.3, encoded by ERR1022463.contigs.RAST.CDS.2230.

Genes: ERR1022463.contigs.RAST.CDS.429, ERR1022463.contigs.RAST.CDS.62, ERR1022463.contigs.RAST.CDS.430, ERR1022463.contigs.RAST.CDS.434, ERR1022463.contigs.RAST.CDS.1579, ERR1022463.contigs.RAST.CDS.666, ERR1022463.contigs.RAST.CDS.1644, ERR1022463.contigs.RAST.CDS.2439, ERR1022463.contigs.RAST.CDS.2230, ERR1022463.contigs.RAST.CDS.697, ERR1022463.contigs.RAST.CDS.2090, ERR1022463.contigs.RAST.CDS.2054, ERR1022463.contigs.RAST.CDS.1074, ERR1022463.contigs.RAST.CDS.2157, ERR1022463.contigs.RAST.CDS.369, ERR1022463.contigs.RAST.CDS.1424, ERR1022463.contigs.RAST.CDS.1815, ERR1022463.contigs.RAST.CDS.2109, ERR1022463.contigs.RAST.CDS.1844, ERR1022463.contigs.RAST.CDS.1515, ERR1022463.contigs.RAST.CDS.1118, ERR1022463.contigs.RAST.CDS.1117, ERR1022463.contigs.RAST.CDS.647, ERR1022463.contigs.RAST.CDS.1191, ERR1022463.contigs.RAST.CDS.2111, ERR1022463.contigs.RAST.CDS.108, ERR1022463.contigs.RAST.CDS.2091, ERR1022463.contigs.RAST.CDS.1190, ERR1022463.contigs.RAST.CDS.1915, ERR1022463.contigs.RAST.CDS.2112